Carbon fixation pathways in prokaryotes - Nodularia spumigena
KEGG pathway nsp00720
Organism: Nodularia spumigena (Prokaryotes > Bacteria > Cyanobacteriota > Nodularia)
The steps and any description are KEGG's general ones. This genome's genes are matched to them by orthology.
Class: Metabolism > Energy metabolism

Carbon fixation is an important pathway for autotrophs living in various environments. Plants and cyanobacteria fix CO2 as organic compounds using solar energy mainly by the reductive pentose phosphate cycle (also called Calvin cycle, Calvin-Benson cycle, or Calvin-Benson-Bassham cycle). There are, at least, five additional carbon fixation pathways known to exist in autotrophic bacteria and archaea, which differ in reducing compounds, energy source, and oxygen sensitivity of enzymes. (i) The reductive citric acid cycle (Arnon-Buchanan cycle) is found in microaerophiles and anaerobes, such as green sulfur bacteria. In one complete turn of this cycle, four molecules of CO2 are fixed by the enzymes that are sensitive to oxygen, resulting in the production of one molecule of oxaloacetate, which is itself an intermediate of the cycle. (ii) The reductive acetyl-CoA pathway (Wood-Ljungdahl pathway) is found in strictly anaerobic bacteria and archaea (Proteobacteria, Planctomycetes, Spirochaetes, and Euryarchaeota), some of which are methane-forming. A bifunctional enzyme, carbon monoxide dehydrogenase/acetyl-CoA synthase, catalyzes the reactions from CO2 to CO and from CO2 to a methyl group, and then to generate acetyl-CoA. (iii) The 3-hydroxypropionate bicycle is found in some green non-sulphur bacteria of the family Chloroflexaceae. In one complete turn of this bicycle, three molecules of bicarbonate are converted into one molecule of pyruvate. In addition, this bicycle provides the secondary benefit of useful intermediates for biosynthesis: acetyl-CoA, glyoxylate, and succinyl-CoA. (iv) The hydroxypropionate-hydroxybutyrate cycle is found in aerobic Crenarchaeota, Acidianus, Metallosphaera, and Sulfolobales. Some of the intermediates and the carboxylation reactions are the same as in the 3-hydroxypropionate bicycle. One complete turn of this cycle generates two molecules of acetyl-CoA, one of which is reutilized in the the cycle and the other is removed for cell material biosynthesis. (v) The dicarboxylate-hydroxybutyrate cycle was named after its intermediates: succinate (a kind of dicarboxylate) and hydroxybutyrate. This cycle has been found only in Ignicoccus hospitals, a strictly anaerobic hyperthermophilic archaea. Recent genome study suggests that this cycle may exist in Desulfurococcales (to which Ignicoccus belongs) and Thermoproteales (a taxon close to the origin of archaea). The first half of the cycle, from acetyl-CoA to succinate-CoA, corresponds to the reductive citric acid cycle and the latter half of the cycle, from succinate-CoA to two molecules of acetyl-CoA, corresponds to the hydroxypropionate-hydroxybutyrate cycle.

[Reactions]
- Acetyl-CoA => Malonyl-CoA. ATP + Acetyl-CoA + HCO3- <=> ADP + Orthophosphate + Malonyl-CoA (R00742, EC 6.4.1.2). Catalysed by acetyl-CoA carboxylase, biotin carboxylase subunit: accC (BMF81_00160).
- Succinate <=> Fumarate. Quinone + Succinate <=> Hydroquinone + Fumarate (R02164, EC 1.3.5.1). Catalysed by succinate dehydrogenase flavoprotein subunit: frdA (BMF81_01858).
- Acetyl-CoA => Pyruvate. 2 Reduced ferredoxin + Acetyl-CoA + CO2 + 2 H+ <=> 2 Oxidized ferredoxin + Pyruvate + CoA (R01196, EC 1.2.7.1). Catalysed by pyruvate-ferredoxin/flavodoxin oxidoreductase: nifJ (BMF81_04210).
- Acetyl-CoA => Pyruvate. Pyruvate + CoA + Oxidized flavodoxin <=> Acetyl-CoA + CO2 + Reduced flavodoxin (R10866, EC 1.2.8.1). Catalysed by pyruvate-ferredoxin/flavodoxin oxidoreductase: nifJ.
- Pyruvate => Phosphoenolpyruvate. ATP + Pyruvate + H2O <=> AMP + Phosphoenolpyruvate + Orthophosphate (R00199, EC 2.7.9.2). Catalysed by pyruvate, water dikinase: ppsA (BMF81_01219), ppsA_3 (BMF81_03285), ppsA_4 (BMF81_03666).
- Oxaloacetate => (S)-Malate. (S)-Malate + NAD+ <=> Oxaloacetate + NADH + H+ (R00342, EC 1.1.1.37). Catalysed by malate dehydrogenase: mdh_2 (BMF81_01925).
- 2-Oxoglutarate => Isocitrate. Isocitrate + NADP+ <=> 2-Oxoglutarate + CO2 + NADPH + H+ (R00267, EC 1.1.1.42). Catalysed by isocitrate dehydrogenase: icd (BMF81_02215).
- 5,10-Methylenetetrahydrofolate => 5-Methyltetrahydrofolate. 5-Methyltetrahydrofolate + NAD+ <=> 5,10-Methylenetetrahydrofolate + NADH + H+ (R07168, EC 1.5.1.54). Catalysed by methylenetetrahydrofolate reductase (NADH): metF (BMF81_03769).

[Compounds on the reference map, across all species]
CO2; Pyruvate; Acetyl-CoA; 2-Oxoglutarate; Acetate; Oxaloacetate; Succinate; Glyoxylate; Formate; Phosphoenolpyruvate; Malonyl-CoA; Succinyl-CoA; Propanoyl-CoA; Tetrahydrofolate; Fumarate; 5,10-Methylenetetrahydrofolate; (S)-Malate; Citrate; 3-Oxopropanoate; Acetyl phosphate; Succinate semialdehyde; 10-Formyltetrahydrofolate; CO; HCO3-; Isocitrate; Acetoacetyl-CoA; cis-Aconitate; 5-Methyltetrahydrofolate; 5,10-Methenyltetrahydrofolate; (3S)-Citryl-CoA; (S)-Methylmalonyl-CoA; Crotonoyl-CoA; Propenoyl-CoA; 4-Hydroxybutanoic acid; (3S)-Citramalyl-CoA; 3-Hydroxypropanoate; (S)-3-Hydroxybutanoyl-CoA; (R)-Methylmalonyl-CoA; L-Malyl-CoA; 3-Hydroxypropionyl-CoA; L-erythro-3-Methylmalyl-CoA; 2-Methylfumaryl-CoA; 4-Hydroxybutyryl-CoA; 3-Methylfumaryl-CoA

[Related pathways]
- Carbon fixation by Calvin cycle
